Serine biosynthesis in Ruania alkalisoli RN3S43

Genome GCF_014960965.1 (Actinomycetota); 4 of 4 orthologous groups present.

- SerA, Phosphoglycerate dehydrogenase (COG0111; EC 1.1.1.95): IM660_RS01365 (WP_246465080.1, 337 aa), IM660_RS02205 (WP_193497814.1, 334 aa), IM660_RS04250 (WP_193498167.1, 313 aa), IM660_RS07830 (WP_246465207.1, 405 aa), IM660_RS11935 (WP_246464924.1, 332 aa), IM660_RS14245 (WP_210768989.1, 326 aa), IM660_RS14355 (WP_193496495.1, 328 aa), IM660_RS15990 (WP_246464990.1, 342 aa), IM660_RS17325 (WP_193497019.1, 329 aa), IM660_RS17825 (WP_193497105.1, 334 aa), IM660_RS18020 (WP_193497141.1, 325 aa), IM660_RS18545 (WP_193497232.1, 340 aa)
  (2R)-3-phosphoglycerate + NAD(+) = 3-phosphooxypyruvate + NADH + H(+)
- SerC, Phosphoserine aminotransferase (COG1932; EC 2.6.1.52): IM660_RS04305 (WP_193498178.1, 368 aa)
  (1) O-phospho-L-serine + 2-oxoglutarate = 3-phosphooxypyruvate + L-glutamate. (2) 4-(phosphooxy)-L-threonine + 2-oxoglutarate = (R)-3-hydroxy-2-oxo-4-phosphooxybutanoate + L-glutamate
- SerB, Phosphoserine phosphatase (COG0560; EC 3.1.3.3): IM660_RS00955 (WP_246465074.1, 769 aa), IM660_RS08475 (WP_193498888.1, 215 aa)
  (1) O-phospho-L-serine + H2O = L-serine + phosphate. (2) O-phospho-D-serine + H2O = D-serine + phosphate
- GlyA, Glycine/serine hydroxymethyltransferase (COG0112; EC 2.1.2.1): IM660_RS05450 (WP_193498378.1, 434 aa)
  (6R)-5,10-methylene-5,6,7,8-tetrahydrofolate + glycine + H2O = (6S)-5,6,7,8-tetrahydrofolate + L-serine
